Organism: Homo sapiens
Category: Drug Action

Description:
Fluvoxamine, an aralkylketone-derivative agent, is one of a class of antidepressants known as selective serotonin reuptake inhibitors (SSRIs) that differs structurally from other SSRIs. It is used to treat the depression associated with mood disorders. It is also used on occasion in the treatment of body dysmorphic disorder and anxiety. The antidepressant, antiobsessive-compulsive, and antibulimic actions of fluvoxamine are presumed to be linked to its inhibition of CNS neuronal uptake of serotonin. It's mechanism of action it to bind selectively bind to the sodium dependent serotonin transporter and blocking the recycling of serotonin from the synapse. As with other SSRIs, it showed weak effects on norepinephrine and dopamine neuronal reuptake. As serotonin accumulates it enhances the serotonergic function of the 5-hydroxytryptamine 1A receptor leading to decreased anxiety and depressive moods.

Proteins:
5-hydroxytryptamine receptor 1A (HTR1A, P08908); Synaptic vesicular amine transporter (SLC18A2, Q05940); Sodium-dependent serotonin transporter (SLC6A4, P31645); Multidrug resistance protein 1 (ABCB1, P08183); Tryptophan 5-hydroxylase 1 (TPH1, P17752); Aromatic-L-amino-acid decarboxylase (DDC, P20711)

Compounds and other labels in the diagram:
4a-Hydroxytetrahydrobiopterin; 5-Hydroxy-L-tryptophan; Carbon dioxide; Fluvoxamine; L-Tryptophan; Oxygen; Pyridoxal 5'-phosphate; Serotonin; Sodium; Tetrahydrobiopterin

Reactions among these elements:
1. L-Tryptophan + Tetrahydrobiopterin + Oxygen => 5-Hydroxy-L-tryptophan + 4a-Hydroxytetrahydrobiopterin; catalyst: Tryptophan 5-hydroxylase 1 (TPH1)
2. 5-Hydroxy-L-tryptophan => Serotonin + Carbon dioxide; catalyst: Aromatic-L-amino-acid decarboxylase (DDC)

References:
PMID 28648553, PMID 17375980, PMID 24289655

Pathway: Fluvoxamine Mechanism of Action Action Pathway (PW127977)